Organism: Sanguibacter gelidistatuariae. Proteins placed by automatic annotation (unreviewed entries).

Sub-pathway: IMP from hypoxanthine
Step 1 of 1: hypoxanthine phosphoribosyltransferase (EC 2.4.2.8). Genes: SAMN05216410_1202 (A0A1G6HSI5)
  GMP + diphosphate = guanine + 5-phospho-alpha-D-ribose 1-diphosphate [RHEA:25424]
  IMP + diphosphate = hypoxanthine + 5-phospho-alpha-D-ribose 1-diphosphate [RHEA:17973]

Pathway: IMP biosynthesis via salvage pathway (purine metabolism) in Sanguibacter gelidistatuariae.
